Nitrate reduction (denitrification) in Neptunomonas qingdaonensis

Class: Nitrogen metabolism. Proteins placed by automatic annotation (unreviewed entries).

Sub-pathway: dinitrogen from nitrate
Step 4 of 4: nitrous-oxide reductase (EC 1.7.2.4). Genes: nosZ (SAMN05216175_101306, A0A1I2LZN7)
  N2 + 2 Fe(III)-[cytochrome c] + H2O = nitrous oxide + 2 Fe(II)-[cytochrome c] + 2 H(+) [RHEA:43108]
